Organism: Dickeya chrysanthemi Ech1591. Proteins placed by automatic annotation (unreviewed entries).

Sub-pathway: prephenate from chorismate
Step 1 of 1: chorismate mutase (EC 5.4.99.5). Genes: Dd1591_3618 (C6CKG1)
  chorismate = prephenate [RHEA:13897]
Step 1 of 1: chorismate mutase (EC 5.4.99.5); prephenate dehydrogenase (EC 1.3.1.12). Genes: Dd1591_0998 (C6CMU7)
  chorismate = prephenate [RHEA:13897]
  prephenate + NAD(+) = 3-(4-hydroxyphenyl)pyruvate + CO2 + NADH [RHEA:13869]
Step 1 of 1: chorismate mutase (EC 5.4.99.5); prephenate dehydratase (EC 4.2.1.51). Genes: Dd1591_0999 (C6CMU8)
  chorismate = prephenate [RHEA:13897]
  prephenate + H(+) = 3-phenylpyruvate + CO2 + H2O [RHEA:21648]

Pathway: prephenate biosynthesis (metabolic intermediate biosynthesis) in Dickeya chrysanthemi Ech1591.
